Carbohydrate-active enzymes of one genome, by CAZy family (locus or protein name [GenBank protein]).
Glycoside Hydrolases (GH) in 6 proteins; GlycosylTransferases (GT) in 18 proteins; Carbohydrate Esterases (CE) in 1 proteins; Carbohydrate-Binding Modules (CBM) in 2 proteins

GH3
  LG316_11030 [XKG49538.1]
GH23
  LG316_08250 [XKG49007.1]
  LG316_04640 [XKG50884.1]
GH23+CBM50+CBM50
  LG316_09515 [XKG49252.1]
GH73
  LG316_00795 [XKG50173.1]
GH102
  LG316_00500 [XKG50114.1]
GT2
  LG316_10875 [XKG49509.1]
GT4
  LG316_10805 [XKG49496.1]
  LG316_10890 [XKG49512.1]
  LG316_10870 [XKG49508.1]
  LG316_05745 [XKG51099.1]
  LG316_05735 [XKG51097.1]
GT9
  LG316_10915 (WaaC) [XKG49517.1]
  LG316_10815 [XKG49498.1]
  LG316_10835 [XKG49502.1]
GT19
  LG316_00940 (LpxB) [XKG50201.1]
GT28
  LG316_12845 [XKG49875.1]
GT30
  LG316_12510 (WaaA) [XKG49813.1]
GT51
  LG316_12805 [XKG49867.1]
GT119
  LG316_06920 [XKG48752.1]
  LG316_12850 [XKG49876.1]
GT121
  LG316_10880 [XKG49510.1]
GTnc
  LG316_00700 (PseG) [XKG50154.1]
  LG316_13115 [XKG49923.1]
CE11
  LG316_03120 (LpxC) [XKG50593.1]
CBM50
  LG316_03180 [XKG50605.1]

Together, these records describe Malaciobacter canalis ADH2-947.